Organism: Lactiplantibacillus plantarum WCFS1. Proteins placed by automatic annotation (unreviewed entries).

Sub-pathway: pyruvate from D-glyceraldehyde 3-phosphate
Step 5 of 5: pyruvate kinase (EC 2.7.1.40). Genes: pyk (lp_1897, F9UPM3)
  pyruvate + ATP = phosphoenolpyruvate + ADP + H(+) [RHEA:18157]

Pathway: glycolysis (carbohydrate degradation) in Lactiplantibacillus plantarum WCFS1.
